# RNA processing > pre-mRNA splicing > U2-type-intron-specific major spliceosome > U2 small nuclear ribonucleoprotein particle (snRNP) > splicing factor 3B complex > component SF3B2

Organism: Amborella trichopoda
Source: MapMan bin assignment (PLAZA 5.0)

Genes assigned to this bin (2):
- ATR0006G055
- ATR0618G401

Identifier: 16.2.1.2.4.2
Parent bin: RNA processing > pre-mRNA splicing > U2-type-intron-specific major spliceosome > U2 small nuclear ribonucleoprotein particle (snRNP) > splicing factor 3B complex
